5-phospho-alpha-D-ribose 1-diphosphate biosynthesis in Promicromonospora citrea

Class: Metabolic intermediate biosynthesis. Proteins placed by automatic annotation (unreviewed entries).

Sub-pathway: 5-phospho-alpha-D-ribose 1-diphosphate from D-ribose 5-phosphate (route I)
Step 1 of 1: ribose-phosphate diphosphokinase (EC 2.7.6.1). Genes: prs (GCM10010102_27990, A0A8H9GK27)
  D-ribose 5-phosphate + ATP = 5-phospho-alpha-D-ribose 1-diphosphate + AMP + H(+) [RHEA:15609]
